L-threonine biosynthesis in Komagataella phaffii GS115

Class: Amino-acid biosynthesis. Proteins placed by automatic annotation (unreviewed entries).

Sub-pathway: L-threonine from L-aspartate
Step 2 of 5: aspartate-semialdehyde dehydrogenase (EC 1.2.1.11). Genes: PAS_chr3_0471 (C4R4N4)
  L-aspartate 4-semialdehyde + phosphate + NADP(+) = 4-phospho-L-aspartate + NADPH + H(+) [RHEA:24284]
Step 3 of 5: homoserine dehydrogenase (EC 1.1.1.3). Genes: PAS_chr1-4_0049 (C4QXA7)
  L-homoserine + NADP(+) = L-aspartate 4-semialdehyde + NADPH + H(+) [RHEA:15761]
Step 4 of 5: homoserine kinase (EC 2.7.1.39). Genes: PAS_chr3_0899 (C4R5X1)
  L-homoserine + ATP = O-phospho-L-homoserine + ADP + H(+) [RHEA:13985]

Not placed at a step:
Other members. Genes: PAS_chr2-1_0269 (C4R057)
